EMBL GEMs Thermoleophilum album ATCC 35263: Nucleotide Metabolism
Organism: Thermoleophilum album ATCC 35263
3 reactions and 3 genes.
The model file names no subsystems; reactions are grouped by the subsystem or pathway that their identifiers have in BiGG, VMH, KEGG or MetaCyc, so a group may be only a fragment of its pathway.

reaction | equation | compartment | EC | gene rule | PMID
Adenylate kinase (Inorganic triphosphate) | AMP + Inorganic triphosphate <-> ADP + Diphosphate | cytosol | 2.7.4.3 | WP_093117357.1 | -
CTP synthase  NH3 | ATP + Ammonium + UTP -> ADP + CTP + 2 H+ + Phosphate | cytosol | 6.3.4.2 | WP_093118899.1 | -
5-Methylcytosine aminohydrolase | H+ + H2O + 5-Methylcytosine <-> Ammonium + Thymine | cytosol | 3.5.4.1 | WP_093115807.1 | -

Genes: WP_093117357.1, WP_093118899.1, WP_093115807.1